Prkaca
Organism: Rattus norvegicus (translated from human by orthology)
Identifier: P27791
Protein name: cAMP-dependent protein kinase catalytic subunit alpha

Regulation collected from pathway and interaction resources:
1. Phosphorylation at Thr198 by Pdpk1 [PhosphoSite, dbPTM; PMID 12372837, 16765046, 17192257, 20137943, 20481595, 20732331, 21774789]; Prkaca [HPRD, KEA, PhosphoSite, phosphoELM; PMID 12372837, 8395513, 9707564]; Pdk1 [KEA; PMID 12372837, 8395513, 9707564]
2. Phosphorylation at Ser339 by Prkaca [KEA, PhosphoSite; PMID 8395513]